EMBL GEMs Desulfovibrio dechloracetivorans BerOc1: Transport, Outer Membrane
Organism: Desulfovibrio dechloracetivorans BerOc1
24 reactions and 6 genes.
The model file names no subsystems; reactions are grouped by the subsystem or pathway that their identifiers have in BiGG, VMH, KEGG or MetaCyc, so a group may be only a fragment of its pathway.

reaction | equation | compartment | EC | gene rule | PMID
3,4DHBZt2 | 3,4-Dihydroxybenzoate [extracellular space] ⇌ 3,4-Dihydroxybenzoate [periplasm] | several | - | - | -
3-methylbutanoic acid transport via diffusion (extracellular to periplasm) | 3-Methylbutanoic acid [extracellular space] ⇌ 3-Methylbutanoic acid [periplasm] | several | - | WP_071544929.1 | -
3OXOADPt LPAREN ex RPAREN | 3-Oxoadipate [extracellular space] ⇌ 3-Oxoadipate [periplasm] | several | - | - | -
4-Hydroxybenzoate transport (extracellular) | 4-Hydroxybenzoate [extracellular space] ⇌ 4-Hydroxybenzoate [periplasm] | several | - | WP_071544929.1 | -
Arsenate transporter (extracellular to periplasm) | Arsenate [extracellular space] ⇌ Arsenate [periplasm] | several | - | WP_071544929.1 | -
Fatty acid (dodecanoate) transport via facilitated irreversible diffusion (extracellular to periplasm) | Dodecanoate (n-C12:0) [extracellular space] → Dodecanoate (n-C12:0) [periplasm] | several | - | WP_071544086.1 | -
Guanine transport via diffusion (extracellular to periplasm) | Guanine [extracellular space] ⇌ Guanine [periplasm] | several | - | WP_071544929.1 | -
Bicarbonate transport via diffusion (extracellular to periplasm) | Bicarbonate [extracellular space] ⇌ Bicarbonate [periplasm] | several | - | - | -
Hexadecanoate transport via facilitated irreversible diffusion (extracellular to periplasm) | Hexadecanoate (n-C16:0) [extracellular space] → Hexadecanoate (n-C16:0) [periplasm] | several | - | WP_071544086.1 | -
Hexadecenoate transport via facilitated irreversible diffusion (extracellular to periplasm) | Hexadecenoate (n-C16:1) [extracellular space] → Hexadecenoate (n-C16:1) [periplasm] | several | - | WP_071544086.1 | -
4-hydroxyphenylacetate transport via diffusion (extracellular to periplasm) | 4-Hydroxyphenylacetate [extracellular space] ⇌ 4-Hydroxyphenylacetate [periplasm] | several | - | WP_084641193.1 | -
KDO(2)-lipid IV A transport via vector (periplasm to extracellular) | KDO(2)-lipid IV(A) [periplasm] → KDO(2)-lipid IV(A) [extracellular space] | several | - | - | -
Octadecanoate transport via facilitated irreversible diffusion (extracellular to periplasm) | Octadecanoate (n-C18:0) [extracellular space] → Octadecanoate (n-C18:0) [periplasm] | several | - | WP_071544086.1 | -
Octadecenoate (n-C18:1) transport via facilitated irreversible diffusion (extracellular to periplasm) | Octadecenoate (n-C18:1) [extracellular space] → Octadecenoate (n-C18:1) [periplasm] | several | - | WP_071544086.1 | -
Propanol transport via diffusion (extracellular to periplasm) | 1-Propanol [extracellular space] ⇌ 1-Propanol [periplasm] | several | - | WP_071544929.1 | -
Salmochelin S4 Fe III transport via ton system extracellular | H+ [periplasm] + Salmochelin-S4-Fe-III [extracellular space] → H+ [cytosol] + Salmochelin-S4-Fe-III [periplasm] | several | - | - | -
Toluene  outer membrane porin transport | Toluene [extracellular space] ⇌ Toluene [periplasm] | several | - | WP_071544929.1 | -
Tetradecanoate transport via facilitated irreversible diffusion (extracellular to periplasm) | Tetradecanoate (n-C14:0) [extracellular space] → Tetradecanoate (n-C14:0) [periplasm] | several | - | WP_071544086.1 | -
Tetradecenoate transport via facilitated irreversible diffusion (extracellular to periplasm) | Tetradecenoate (n-C14:1) [extracellular space] → Tetradecenoate (n-C14:1) [periplasm] | several | - | WP_071544086.1 | -
Uridine transport via diffusion (extracellular to periplasm) | Uridine [extracellular space] ⇌ Uridine [periplasm] | several | - | - | -
Novobiocin transport via diffusion (extracellular to periplasm) | Novobiocin [extracellular space] ⇌ Novobiocin [periplasm] | several | - | none (spontaneous) | -
Novobiocin transport via TolC system | H+ [periplasm] + Novobiocin [periplasm] → H+ [cytosol] + Novobiocin [extracellular space] | several | - | WP_071544365.1 and WP_071546007.1 and WP_071547339.1 | -
Rifampin transport via diffusion (extracellular to periplasm) | Rifampin [extracellular space] ⇌ Rifampin [periplasm] | several | - | none (spontaneous) | -
Rifampin transport via TolC system | H+ [periplasm] + Rifampin [periplasm] → H+ [cytosol] + Rifampin [extracellular space] | several | - | WP_071544365.1 and WP_071546007.1 and WP_071547339.1 | -